A KEGG organism pathway
Organism: Mus musculus (house mouse) (Eukaryotes > Animals > Mammals > Rodents)

## Reactions
* Phosphatidylcholine => Linoleate. Phosphatidylcholine + H2O <=> 1-Acyl-sn-glycero-3-phosphocholine + Linoleate (R07064, EC 3.1.1.4). Catalysed by secretory phospholipase A2: Pla2g1b (18778), Pla2g2a (18780), Pla2g2c (18781), Pla2g2d (18782), Pla2g5 (18784), Pla2g3 (237625), Pla2g10 (26565), Pla2g2e (26970), Pla2g2f (26971), Pla2g12a (66350), Pla2g12b (69836); phospholipase B1, membrane-associated: Plb1 (665270); cytosolic phospholipase A2: Pla2g4a (18783), Pla2g4b (211429), Pla2g4c (232889), Pla2g4f (271844), Pla2g4e (329502), Pla2g4d (78390); calcium-independent phospholipase A2: Pla2g6 (53357); HRAS-like suppressor 3: Plaat3 (225845).
* Linoleate => (9Z,11E)-(13S)-13-Hydroperoxyoctadeca-9,11-dienoic acid. Linoleate + Oxygen <=> (9Z,11E)-(13S)-13-Hydroperoxyoctadeca-9,11-dienoic acid (R03626, EC 1.13.11.33). Catalysed by arachidonate 15-lipoxygenase: Alox15 (11687).
* Linoleate => 9(10)-EpOME. Linoleate + Oxygen + NADPH + H+ <=> 9(10)-EpOME + NADP+ + H2O (R07055, EC 1.14.14.1, 1.14.14.-). Catalysed by cytochrome P450 family 1 subfamily A2: Cyp1a2 (13077); cytochrome P450 family 2 subfamily C: Cyp2c69 (100043108), Cyp2c50 (107141), Cyp2c29 (13095), Cyp2c37 (13096), Cyp2c38 (13097), Cyp2c39 (13098), Cyp2c40 (13099), Cyp2c70 (226105), Cyp2c23 (226143), Cyp2c54 (404195), Cyp2c68 (433247), Cyp2c67 (545288), Cyp2c66 (69888), Cyp2c55 (72082), Cyp2c65 (72303); cytochrome P450 family 2 subfamily E1: Cyp2e1 (13106); cytochrome P450 family 2 subfamily J: Cyp2j11 (100066), Cyp2j5 (13109), Cyp2j6 (13110), Cyp2j13 (230459), Cyp2j12 (242546), Cyp2j7 (546837), Cyp2j8 (665095), Cyp2j9 (74519); cytochrome P450 family 3 subfamily A: Cyp3a41b (100041375), Cyp3a59 (100041449), Cyp3a11 (13112), Cyp3a13 (13113), Cyp3a16 (13114), Cyp3a44 (337924), Cyp3a41a (53973), Cyp3a25 (56388), Cyp3a57 (622127).
* Linoleate => 12(13)-EpOME. Linoleate + Oxygen + NADPH + H+ <=> 12(13)-EpOME + NADP+ + H2O (R07056, EC 1.14.14.1, 1.14.14.-). Catalysed by cytochrome P450 family 1 subfamily A2: Cyp1a2; cytochrome P450 family 2 subfamily C: Cyp2c69, Cyp2c50, Cyp2c29, Cyp2c37, Cyp2c38, Cyp2c39, Cyp2c40, Cyp2c70, Cyp2c23, Cyp2c54, Cyp2c68, Cyp2c67, Cyp2c66, Cyp2c55, Cyp2c65; cytochrome P450 family 2 subfamily E1: Cyp2e1; cytochrome P450 family 2 subfamily J: Cyp2j11, Cyp2j5, Cyp2j6, Cyp2j13, Cyp2j12, Cyp2j7, Cyp2j8, Cyp2j9; cytochrome P450 family 3 subfamily A: Cyp3a41b, Cyp3a59, Cyp3a11, Cyp3a13, Cyp3a16, Cyp3a44, Cyp3a41a, Cyp3a25, Cyp3a57.

Name of this pathway: Linoleic acid metabolism - Mus musculus (house mouse)
KEGG pathway mmu00591
Class: Metabolism > Lipid metabolism
